PpGpp biosynthesis in Rossellomorea aquimaris

Class: Purine metabolism. Proteins placed by automatic annotation (unreviewed entries).

Sub-pathway: ppGpp from GTP
Step 1 of 2: GTP diphosphokinase (EC 2.7.6.5). Genes: BHE18_19420 (A0A1J6VZF4)
  GTP + ATP = guanosine 3'-diphosphate 5'-triphosphate + AMP [RHEA:22088]

Not placed at a step:
Other members. Genes: BHE18_07690 (A0A1J6WXB8)
